Organism: Phytophthora fragariae. Proteins placed by automatic annotation (unreviewed entries).

Other members. Genes: PF005_g15652 (A0A6A3JL40), PF005_g15651 (A0A6A3RLV2)

Pathway: tetrahydrobiopterin biosynthesis (cofactor biosynthesis) in Phytophthora fragariae.
